Pathway: One carbon pool by folate - Natronobacterium gregoryi
KEGG pathway nge00670
Organism: Natronobacterium gregoryi (Prokaryotes > Archaea > Methanobacteriota > Natronobacterium)
Projected from a reference pathway through KEGG orthologs, so not all of it need apply to this organism.
Class: Metabolism > Metabolism of cofactors and vitamins

[C1-unit interconversion, prokaryotes (module M00140, complete in this genome)]
(1) Tetrahydrofolate <=> 5,10-Methylenetetrahydrofolate. 5,10-Methylenetetrahydrofolate + Glycine + H2O <=> Tetrahydrofolate + L-Serine (R00945, EC 2.1.2.1). Catalysed by glycine hydroxymethyltransferase: Natgr_3637.
(2) 5,10-Methylenetetrahydrofolate <=> 5,10-Methenyltetrahydrofolate. 5,10-Methylenetetrahydrofolate + NADP+ <=> 5,10-Methenyltetrahydrofolate + NADPH (R01220, EC 1.5.1.5). Catalysed by methylenetetrahydrofolate dehydrogenase (NADP+) / methenyltetrahydrofolate cyclohydrolase: Natgr_3636.
(3) 5,10-Methenyltetrahydrofolate <=> 10-Formyltetrahydrofolate. 5,10-Methenyltetrahydrofolate + H2O <=> 10-Formyltetrahydrofolate + H+ (R01655, EC 3.5.4.9). Catalysed by methylenetetrahydrofolate dehydrogenase (NADP+) / methenyltetrahydrofolate cyclohydrolase: Natgr_3636.
(4) 10-Formyltetrahydrofolate <=> Tetrahydrofolate. Tetrahydrofolate + Formate + ATP <=> ADP + Orthophosphate + 10-Formyltetrahydrofolate (R00943, EC 6.3.4.3). Catalysed by formate--tetrahydrofolate ligase: Natgr_0650, Natgr_2920.

[Methionine degradation (module M00035, partly present)]
(1) L-Methionine => S-Adenosyl-L-methionine. Orthophosphate + Diphosphate + S-Adenosyl-L-methionine <=> ATP + L-Methionine + H2O (R00177, EC 2.5.1.6). Catalysed by S-adenosylmethionine synthetase: Natgr_0133.
(2) S-Adenosyl-L-methionine => S-Adenosyl-L-homocysteine. S-Adenosyl-L-methionine + DNA cytosine <=> S-Adenosyl-L-homocysteine + 5-Methylcytosine in DNA (R04858, EC 2.1.1.37). Catalysed by DNA (cytosine-5)-methyltransferase 1: Natgr_0166, Natgr_2595.
(3) S-Adenosyl-L-homocysteine => L-Homocysteine. S-Adenosyl-L-homocysteine + H2O <=> Adenosine + L-Homocysteine (R00192, EC 3.13.2.1). Catalysed by adenosylhomocysteinase: Natgr_1780.
(4) L-Serine + L-Homocysteine => L-Cystathionine. Reaction R01290. No gene is listed for this step.

[Further reactions]
- L-Cystathionine => L-Cysteine. L-Cystathionine + H2O <=> L-Cysteine + Ammonia + 2-Oxobutanoate (R01001, EC 4.4.1.1). Catalysed by cystathionine gamma-lyase: Natgr_2150, Natgr_3575.
- Tetrahydrofolate <=> 5,10-Methylenetetrahydrofolate. [Protein]-S8-aminomethyldihydrolipoyllysine + Tetrahydrofolate <=> Dihydrolipoylprotein + 5,10-Methylenetetrahydrofolate + Ammonia (R04125, EC 2.1.2.10). Catalysed by glycine cleavage system T protein (aminomethyltransferase): Natgr_2446, Natgr_3023.
- 5,10-Methylenetetrahydrofolate <=> Dihydrofolate. dUMP + 5,10-Methylenetetrahydrofolate <=> Dihydrofolate + dTMP (R02101, EC 2.1.1.45). Catalysed by thymidylate synthase: Natgr_3361.
- Dihydrofolate <=> Tetrahydrofolate. Tetrahydrofolate + NAD+ <=> Dihydrofolate + NADH + H+ (R00936, EC 1.5.1.3). Catalysed by dihydrofolate reductase: Natgr_3360.
- Dihydrofolate <=> Tetrahydrofolate. Tetrahydrofolate + NADP+ <=> Dihydrofolate + NADPH + H+ (R00939, EC 1.5.1.3). Catalysed by dihydrofolate reductase: Natgr_3360.
- 5,10-Methylenetetrahydrofolate => 5-Methyltetrahydrofolate. 5-Methyltetrahydrofolate + NAD+ <=> 5,10-Methylenetetrahydrofolate + NADH + H+ (R07168, EC 1.5.1.54). Catalysed by methylenetetrahydrofolate reductase (NADH): Natgr_2906.
- 5,10-Methenyltetrahydrofolate => Folinic acid. Folinic acid <=> 5,10-Methenyltetrahydrofolate + H2O (R02300, EC 2.1.2.10). Catalysed by glycine cleavage system T protein (aminomethyltransferase): Natgr_2446, Natgr_3023.
- Folinic acid => 5,10-Methenyltetrahydrofolate. ATP + Folinic acid + H+ <=> ADP + Orthophosphate + 5,10-Methenyltetrahydrofolate (R02301, EC 6.3.3.2). Catalysed by 5-formyltetrahydrofolate cyclo-ligase: Natgr_1005.
- 5,10-Methenyltetrahydrofolate => Tetrahydrofolate. 5'-Phosphoribosylglycinamide + 5,10-Methenyltetrahydrofolate + H2O <=> 5'-Phosphoribosyl-N-formylglycinamide + Tetrahydrofolate (R04326, EC 2.1.2.2). Catalysed by phosphoribosylglycinamide/phosphoribosylaminoimidazolecarboxamide formyltransferase: Natgr_0994.
- 10-Formyltetrahydrofolate <=> Tetrahydrofolate. 10-Formyltetrahydrofolate + 5'-Phosphoribosylglycinamide <=> Tetrahydrofolate + 5'-Phosphoribosyl-N-formylglycinamide (R04325, EC 2.1.2.2). Catalysed by phosphoribosylglycinamide/phosphoribosylaminoimidazolecarboxamide formyltransferase: Natgr_0994.
- 10-Formyltetrahydrofolate <=> Tetrahydrofolate. 10-Formyltetrahydrofolate + 1-(5'-Phosphoribosyl)-5-amino-4-imidazolecarboxamide <=> Tetrahydrofolate + 1-(5'-Phosphoribosyl)-5-formamido-4-imidazolecarboxamide (R04560, EC 2.1.2.3). Catalysed by phosphoribosylglycinamide/phosphoribosylaminoimidazolecarboxamide formyltransferase: Natgr_0994.
- Folate => Tetrahydrofolate. Tetrahydrofolate + 2 NAD+ <=> Folate + 2 NADH + 2 H+ (R00937, EC 1.5.1.3). Catalysed by dihydrofolate reductase: Natgr_3360.
- Folate => Tetrahydrofolate. Tetrahydrofolate + 2 NADP+ <=> Folate + 2 NADPH + 2 H+ (R00940, EC 1.5.1.3). Catalysed by dihydrofolate reductase: Natgr_3360.
- Folate <=> Dihydrofolate. Dihydrofolate + NAD+ <=> Folate + NADH + H+ (R02235, EC 1.5.1.3). Catalysed by dihydrofolate reductase: Natgr_3360.
- Folate <=> Dihydrofolate. Dihydrofolate + NADP+ <=> Folate + NADPH + H+ (R02236, EC 1.5.1.3). Catalysed by dihydrofolate reductase: Natgr_3360.

[Other genes on the map]
- Natgr_2870: glycine cleavage system protein P [K00282; EC 1.4.4.2]
- Natgr_2871: glycine cleavage system protein P [K00283; EC 1.4.4.2]
- Natgr_1350: dihydrolipoamide dehydrogenase [K00382; EC 1.8.1.4]
- Natgr_3022: glycine cleavage system H protein [K02437]

[Modules complete in this genome]
- C1-unit interconversion, prokaryotes (M00140)
- Glycine cleavage system (M00621)
